Organism: Eurystomus gularis. Proteins placed by automatic annotation (unreviewed entries).

Sub-pathway: (R)-lactate from methylglyoxal
Step 1 of 2: lactoylglutathione lyase (EC 4.4.1.5). Genes: Glo1 (EURGUL_R12894, A0A7L4CSU8)
  (R)-S-lactoylglutathione = methylglyoxal + glutathione [RHEA:19069]

Pathway: methylglyoxal degradation (secondary metabolite metabolism) in Eurystomus gularis.
